# Cell cycle - Caulobacter - Brevundimonas nasdae
KEGG pathway bnd04112
Organism: Brevundimonas nasdae (Prokaryotes > Bacteria > Alphaproteobacteria > Brevundimonas)
Genes are placed on KEGG's reference pathway by orthology. The organism may not use every step.
Class: Cellular Processes > Cell growth and death

Interactions and regulation (reference wiring, genes placed by orthology)
* Key: -> activation, -| inhibition, => induced expression, =| repressed expression, --- binding, -+- dissociation, ..> indirect effect, -/- lost interaction, ... state change.
* KWG56_10835 [pleC] -> KWG56_06965 [pleD] (phosphorylation)
* KWG56_10835 [pleC] -| KWG56_06970 [divK] (dephosphorylation)
* KWG56_10835 [pleC] --- KWG56_10625 [divJ]
* KWG56_06970 [divK] -| KWG56_12735 [cckA]
* KWG56_12735 [cckA] -> KWG56_17260 [chpT] (phosphorylation)
* KWG56_17260 [chpT] -> KWG56_10605 [ctrA] (phosphorylation)
* KWG56_17260 [chpT] -| KWG56_17140 [cpdR] (phosphorylation)
* KWG56_10605 [ctrA] => KWG56_06970 [divK]; hfaA; hfaB; KWG56_01000 [ftsQ]; ftsZ; ftsA; ftsW; murG; KWG56_00970 [ccrM]; KWG56_16415 [flp]/KWG56_16915 [flp]; KWG56_06965 [pleD]
* KWG56_10625 [divJ] -> KWG56_06970 [divK]; KWG56_06965 [pleD] (phosphorylation)
* dnaA => KWG56_07585 [dnaB]
* lon -| KWG56_00970 [ccrM]
* the complex of KWG56_04450 [clpP] + clpX -| KWG56_10605 [ctrA]
* the complex of KWG56_04450 [clpP] + clpX -| KWG56_17140 [cpdR]

Genes
* lon (KWG56_04470): endopeptidase La [K01338; EC 3.4.21.53]
* KWG56_04450: ATP-dependent Clp protease proteolytic subunit [K01358; EC 3.4.21.92]
* dnaA (KWG56_17550): chromosomal replication initiator protein DnaA [K02313]
* KWG56_07585: replicative DNA helicase [K02314; EC 5.6.2.3]
* KWG56_06965: PleD family two-component system response regulator [K02488; EC 2.7.7.65]
* murG (KWG56_00920): undecaprenyldiphospho-muramoylpentapeptide beta-N-acetylglucosaminyltransferase [K02563; EC 2.4.1.227]
* KWG56_16415: Flp family type IVb pilin [K02651]
* KWG56_16915: Flp family type IVb pilin [K02651]
* ftsZ (KWG56_01015): cell division protein FtsZ [K03531]
* clpX (KWG56_04465): ATP-dependent Clp protease ATP-binding subunit ClpX [K03544]
* ftsW (KWG56_00915): putative lipid II flippase FtsW [K03588; EC 2.4.99.28]
* KWG56_01000: FtsQ-type POTRA domain-containing protein [K03589]
* ftsA (KWG56_01005): cell division protein FtsA [K03590]
* KWG56_10835: PAS domain S-box protein [K07716; EC 2.7.13.3]
* KWG56_10625: HAMP domain-containing histidine kinase [K11357; EC 2.7.13.3]
* KWG56_06970: response regulator [K11443]
* KWG56_04770: RIP metalloprotease [K11749; EC 3.4.24.-]
* KWG56_00970: site-specific DNA-methyltransferase [K13581; EC 2.1.1.72]
* KWG56_10605: response regulator transcription factor [K13584]
* hfaA (KWG56_01635): holdfast attachment protein HfaA [K13585]
* hfaB (KWG56_01630): holdfast attachment protein HfaB [K13586]
* KWG56_12735: response regulator [K13587; EC 2.7.13.3]
* KWG56_17260: histidine phosphotransferase [K13588]
* KWG56_17140: response regulator [K13589]
* KWG56_06245: diguanylate cyclase [K13591]
